Organism: Streptomyces fodineus. Proteins placed by automatic annotation (unreviewed entries).

Sub-pathway: D-glyceraldehyde 3-phosphate and glycerone phosphate from D-glucose
Step 2 of 4: glucose-6-phosphate isomerase (EC 5.3.1.9). Genes: pgi (BFF78_06905, A0A1D7Y5C0), pgi (BFF78_31565, A0A1D7YHG1)
  alpha-D-glucose 6-phosphate = beta-D-fructose 6-phosphate [RHEA:11816]
Step 3 of 4: diphosphate--fructose-6-phosphate 1-phosphotransferase (EC 2.7.1.90). Genes: pfp (BFF78_30580, A0A1D7YH03)
  beta-D-fructose 6-phosphate + diphosphate = beta-D-fructose 1,6-bisphosphate + phosphate + H(+) [RHEA:13613]
Step 3 of 4: 6-phosphofructokinase (EC 2.7.1.11). Genes: pfkA (BFF78_14020, A0A1D7Y8Y2), pfkA (BFF78_35555, A0A1D7YJA5)
  beta-D-fructose 6-phosphate + ATP = beta-D-fructose 1,6-bisphosphate + ADP + H(+) [RHEA:16109]
Step 4 of 4: fructose-bisphosphate aldolase (EC 4.1.2.13). Genes: BFF78_20065 (A0A1D7YBU9)
  beta-D-fructose 1,6-bisphosphate = D-glyceraldehyde 3-phosphate + dihydroxyacetone phosphate [RHEA:14729]

Sub-pathway: D-glyceraldehyde 3-phosphate from glycerone phosphate
Step 1 of 1: triose-phosphate isomerase (EC 5.3.1.1). Genes: tpiA (BFF78_31545, A0A1D7YHF9)
  D-glyceraldehyde 3-phosphate = dihydroxyacetone phosphate [RHEA:18585]

Sub-pathway: pyruvate from D-glyceraldehyde 3-phosphate
Step 2 of 5: phosphoglycerate kinase (EC 2.7.2.3). Genes: pgk (BFF78_31540, A0A1D7YHG2)
  (2R)-3-phosphoglycerate + ATP = (2R)-3-phospho-glyceroyl phosphate + ADP [RHEA:14801]
Step 3 of 5: phosphoglycerate mutase (2,3-diphosphoglycerate-dependent) (EC 5.4.2.11); phosphoglycerate mutase (2,3-diphosphoglycerate-independent) (EC 5.4.2.12). Genes: gpmA (BFF78_23100, A0A1D7YD62)
  (2R)-2-phosphoglycerate = (2R)-3-phosphoglycerate [RHEA:15901]
Step 4 of 5: phosphopyruvate hydratase (EC 4.2.1.11). Genes: eno (BFF78_24855, A0A1D7YE15)
  (2R)-2-phosphoglycerate = phosphoenolpyruvate + H2O [RHEA:10164]
Step 5 of 5: pyruvate kinase (EC 2.7.1.40). Genes: BFF78_14035 (A0A1D7Y950), BFF78_31125 (A0A1D7YH94)
  pyruvate + ATP = phosphoenolpyruvate + ADP + H(+) [RHEA:18157]

Pathway: glycolysis (carbohydrate degradation) in Streptomyces fodineus.
